One subsystem of EMBL GEMs Photobacterium ganghwense DSM 22954, a genome-scale metabolic model of Photobacterium ganghwense DSM 22954: 4 reactions and 9 genes.
The model file names no subsystems; reactions are grouped by the subsystem or pathway that their identifiers have in BiGG, VMH, KEGG or MetaCyc, so a group may be only a fragment of its pathway.

1. Methylglyoxal synthase, EC 4.2.3.3
   Dihydroxyacetone phosphate → Methylglyoxal + Phosphate  (cytosol)
   Genes: WP_047883619.1 or WP_084712629.1 (can also be spontaneous)

2. Aldose reductase (methylglyoxal), EC 1.1.1.-
   H+ + Methylglyoxal + NADPH → Acetol + NADP+  (cytosol)
   Genes: WP_047886055.1 or WP_047886241.1 or WP_047886470.1

3. Lactoylglutathione lyase, EC 4.4.1.5
   Reduced glutathione + Methylglyoxal → (R)-S-Lactoylglutathione  (cytosol)
   Genes: WP_047883471.1 or WP_047886050.1

4. Hydroxyacylglutathione hydrolase, EC 3.1.2.6
   H2O + (R)-S-Lactoylglutathione → Reduced glutathione + H+ + D-Lactate  (cytosol)
   Genes: WP_047884148.1 or WP_047886814.1

Subsystem: Methylglyoxal Metabolism